L-proline degradation into L-glutamate in Mycobacterium syngnathidarum

Class: Amino-acid degradation. Proteins placed by automatic annotation (unreviewed entries).

Sub-pathway: L-glutamate from L-proline
Step 1 of 2: proline dehydrogenase (EC 1.5.5.2). Genes: BKG61_16375 (A0A1S1K334)
  L-proline + a quinone = (S)-1-pyrroline-5-carboxylate + a quinol + H(+) [RHEA:23784]
Step 2 of 2: L-glutamate gamma-semialdehyde dehydrogenase (EC 1.2.1.88). Genes: BKG61_16380 (A0A1S1JXL1)
  L-glutamate 5-semialdehyde + NAD(+) + H2O = L-glutamate + NADH + 2 H(+) [RHEA:30235]
